# RNA processing > pre-mRNA splicing > U2-type-intron-specific major spliceosome > U2 small nuclear ribonucleoprotein particle (snRNP) > pre-mRNA splicing factor (SPF31)

Organism: Oryza sativa Kitaake
Source: MapMan bin assignment (PLAZA 5.0)

Genes assigned to this bin (1):
- OsKitaake03g118500

Identifier: 16.2.1.2.7
Parent bin: RNA processing > pre-mRNA splicing > U2-type-intron-specific major spliceosome > U2 small nuclear ribonucleoprotein particle (snRNP)
